flavin biosynthesis I (bacteria and plants)

Organism: Kalanchoe laxiflora
Source: KlaxifloraCyc enzyme list, placed on PMN pathways by enzyme name (computationally predicted pathway/genome database)

Steps:
1. 4 H2O + GTP => 3 H+ + 2 phosphate + 2,5-diamino-6-(5-phospho-D-ribosylamino)pyrimidin-4(3H)-one + formate (EC 3.5.4.25; GTP-CYCLOHYDRO-II-RXN)
   enzyme: GTP cyclohydrolase II, encoded by Kalax.0147s0057, Kalax.0162s0103, Kalax.0793s0011, Kalax.0014s0170, Kalax.0414s0010, Kalax.1231s0008, Kalax.0218s0029
2. H+ + H2O + 2,5-diamino-6-(5-phospho-D-ribosylamino)pyrimidin-4(3H)-one => 5-amino-6-(5-phospho-D-ribosylamino)uracil + ammonium (EC 3.5.4.26; RIBOFLAVINSYNDEAM-RXN)
   enzyme: diaminohydroxyphosphoribosylaminopyrimidine deaminase, encoded by Kalax.0013s0012, Kalax.0017s0016
3. 5-amino-6-(5-phospho-D-ribosylamino)uracil + NADPH + H+ => 5-amino-6-(5-phospho-D-ribitylamino)uracil + NADP+ (EC 1.1.1.193; RIBOFLAVINSYNREDUC-RXN)
   enzyme: 5-amino-6-(5-phosphoribosylamino)uracil reductase, encoded by Kalax.0052s0032, Kalax.0114s0033
4. 5-amino-6-(5-phospho-D-ribitylamino)uracil + H2O => 5-amino-6-(D-ribitylamino)uracil + phosphate (EC 3.1.3.104; RIBOPHOSPHAT-RXN)
   enzyme: 5-amino-6-(5-phospho-D-ribitylamino)uracil phosphatase, encoded by Kalax.0441s0033, Kalax.0055s0092, Kalax.0238s0024, Kalax.0424s0026
5. D-ribulose 5-phosphate => H+ + formate + 1-deoxy-L-glycero-tetrulose 4-phosphate (EC 4.1.99.12; DIOHBUTANONEPSYN-RXN)
   enzyme: 3,4-dihydroxy-2-butanone-4-phosphate synthase, encoded by Kalax.0414s0010
6. 5-amino-6-(D-ribitylamino)uracil + 1-deoxy-L-glycero-tetrulose 4-phosphate => H+ + 6,7-dimethyl-8-(1-D-ribityl)lumazine + phosphate + 2 H2O (EC 2.5.1.78; LUMAZINESYN-RXN)
   enzyme: 6,7-dimethyl-8-ribityllumazine synthase, encoded by Kalax.0924s0006, Kalax.0044s0089
   follows step 4
7. H+ + 2 6,7-dimethyl-8-(1-D-ribityl)lumazine => 5-amino-6-(D-ribitylamino)uracil + riboflavin (EC 2.5.1.9; RIBOFLAVIN-SYN-RXN)
   enzyme: riboflavin synthase, encoded by Kalax.0002s0295, Kalax.0407s0028
8. ATP + riboflavin => FMN + ADP + H+ (EC 2.7.1.26; RIBOFLAVINKIN-RXN)
   enzyme: riboflavin kinase, encoded by Kalax.0856s0012, Kalax.0445s0037, Kalax.0019s0008, Kalax.0510s0004
9. FMN + ATP + H+ <=> FAD + diphosphate (EC 2.7.7.2; FADSYN-RXN)
   enzyme: FMN adenylyltransferase, encoded by Kalax.0420s0023, Kalax.0022s0080, Kalax.0178s0085, Kalax.0569s0004

Genes (27): Kalax.0147s0057, Kalax.0162s0103, Kalax.0793s0011, Kalax.0014s0170, Kalax.0414s0010, Kalax.1231s0008, Kalax.0218s0029, Kalax.0013s0012, Kalax.0017s0016, Kalax.0052s0032, Kalax.0114s0033, Kalax.0441s0033, Kalax.0055s0092, Kalax.0238s0024, Kalax.0424s0026, Kalax.0924s0006, Kalax.0044s0089, Kalax.0002s0295, Kalax.0407s0028, Kalax.0856s0012, Kalax.0445s0037, Kalax.0019s0008, Kalax.0510s0004, Kalax.0420s0023, Kalax.0022s0080, Kalax.0178s0085, Kalax.0569s0004

Identifier: RIBOSYN2-PWY
Synonyms: riboflavin, FMN and FAD biosynthesis; vitamin B2 biosynthesis
Pathway class: Flavin Biosynthesis
Evidence in the reference record: experimental

Summary (from the reference record of this pathway):
General background: Riboflavin (vitamin B2) is produced exclusively in microorganisms and plants and has to be taken up by humans through their diet. In addition, a large amount of riboflavin is manufactured biotechnically to satisfy the need for this vitamin in human and animal nutrition and as a food colorant [PMID 16010344]. Riboflavin is the precursor for the flavocoenzymes FMN and FAD which constitute essential cofactors in crucial life processes in all organisms such as electron transport, photosynthesis, fatty acid oxidation and vitamin metabolism [PMID 16183635]. About the pathway: The biosynthesis of riboflavin is fed by two branches and is built from one molecule of GTP and two molecules of ribulose 5-phosphate. The first committed step in the pathway is catalyzed by GTP cyclohydrolase II which is a bifunctional enzyme also expressing 3,4-dihydroxy-2-butanone 4-phosphate synthase activity. Therefore the enzyme catalyzes the first steps in both branches, i.e. the formation of the pyrimidine and of the carbohydrate from GTP and ribulose-5-phosphate, respectively [PMID 7642114] [PMID 10783978]. The deamination of the reaction product 2,5-diamino-6-ribosylamino-4(3H)-pyrimidinone 5'-phosphate to form 5-amino-6-ribosylamino-2,4(1H,3H)-pyrimidinedione 5'-phosphate is carried out by diaminohydroxyphosphoribosylaminopyrimidine deaminase which activity has been demonstrated in Arabidopsis thaliana [PMID 15208317]. The further metabolization to 5-amino-6-ribitylamino-2,4(1H,3H)-pyrimidinedione occurs by the consecutive action of a reductase and a phosphatase which both have not yet been identified in Arabidopsis. The condensation of that pyrimidine derivative with 3,4-dihydroxy-2-butanone-4-phosphate (from the ribulose 5-phosphate branch) to afford 6,7-dimethyl-8-ribityllumazine is carried out by 6,7-dimethyl-8-ribityllumazine (DMRL) synthase [PMID 10419541], an enzyme with a complex structure of 60 identical 16.5-kDa subunits [PMID 10595538]. The following dismutation of 6,7-dimethyl-8-ribityllumazine to form riboflavin is catalyzed by riboflavin synthase. The dismutation side-product 5-amino-6-ribitylamino-2,4(1H,3H)-pyrimidinedione is than recycled and fed back to the riboflavin biosynthetic route [PMID 15927885]. Beyond the scope of riboflavin biosynthesis the formation of the flavocoenzymes FMN and FAD is catalyzed by two phosphotransferases, i.e. riboflavin kinase and FMN adenylyltransferase, respectively. The former enzyme has been identified and characterized in Arabidopsis actually demonstrating the bifunctional nature of the enzyme as riboflavin synthase/FMN hydrolase [PMID 16183635].
